# Fluorobenzoate degradation - Niabella soli
KEGG pathway nso00364
Organism: Niabella soli (Prokaryotes > Bacteria > Bacteroidota > Niabella)
Projected from a reference pathway through KEGG orthologs, so not all of it need apply to this organism.
Class: Metabolism > Xenobiotics biodegradation and metabolism

Reactions:
- 5-Fluoromuconolactone => 2-Maleylacetate. 5-Fluoromuconolactone + H2O <=> 2-Maleylacetate + Hydrofluoric acid (R08120, EC 3.1.1.45). Catalysed by carboxymethylenebutenolidase: NIASO_20270.
- 4-Fluoromuconolactone => 2-Maleylacetate. 4-Fluoromuconolactone + H2O <=> 2-Maleylacetate + Hydrofluoric acid (R08121, EC 3.1.1.45). Catalysed by carboxymethylenebutenolidase: NIASO_20270.
